XMP biosynthesis via de novo pathway in Methanobrevibacter smithii ATCC 35061

Class: Purine metabolism. Proteins placed by automatic annotation (unreviewed entries).

Sub-pathway: XMP from IMP
Step 1 of 1: IMP dehydrogenase (EC 1.1.1.205). Genes: guaB (Msm_1629, A5UNQ6)
  IMP + NAD(+) + H2O = XMP + NADH + H(+) [RHEA:11708]
